# Starch and sucrose metabolism - Chryseobacterium scophthalmum
KEGG pathway csco00500
Organism: Chryseobacterium scophthalmum (Prokaryotes > Bacteria > Bacteroidota > Chryseobacterium)
Projected from a reference pathway through KEGG orthologs, so not all of it need apply to this organism.
Only part of this genome's gene assignments is listed here.
Class: Metabolism > Carbohydrate metabolism

Glycogen biosynthesis, glucose-1P => glycogen/starch (module M00854, complete in this genome)
Step 1: D-Glucose 1-phosphate => UDP-glucose. Reaction R00289.
Step 2: UDP-glucose => Amylose. Reaction R00292.
Step 3: From the substrate of step 1: D-Glucose 1-phosphate => ADP-glucose. ATP + D-Glucose 1-phosphate <=> Diphosphate + ADP-glucose (R00948, EC 2.7.7.27). Catalysed by glucose-1-phosphate adenylyltransferase: ACLB9Y_06275.
Step 4: ADP-glucose => Amylose. ADP-glucose + Amylose <=> ADP + Amylose (R02421, EC 2.4.1.21). Catalysed by starch synthase: ACLB9Y_06270, ACLB9Y_13460.
Step 5: Amylose <=> Starch (R02110, EC 2.4.1.18). Catalysed by 1,4-alpha-glucan branching enzyme: glgB (ACLB9Y_06265).

Glycogen degradation, glycogen => glucose-6P (module M00855, partly present)
Step 1: Starch => D-Glucose 1-phosphate. Starch + Orthophosphate <=> Amylose + D-Glucose 1-phosphate (R02111, EC 2.4.1.1). Catalysed by glycogen phosphorylase: glgP (ACLB9Y_13535); 4-alpha-glucanotransferase: ACLB9Y_15565.
Step 2: D-Glucose 1-phosphate <=> D-Glucose 6-phosphate (R08639, EC 5.4.2.2). Catalysed by phosphoglucomutase: ACLB9Y_07215.

Further reactions
D-Glucose => D-Glucose 6-phosphate. ATP + D-Glucose <=> ADP + D-Glucose 6-phosphate (R00299, EC 2.7.1.2). Catalysed by glucokinase: ACLB9Y_11870; glucokinase: ACLB9Y_18595.
alpha,alpha-Trehalose => D-Glucose. alpha,alpha-Trehalose + H2O <=> 2 D-Glucose (R00010, EC 3.2.1.28). Catalysed by alpha,alpha-trehalase: ACLB9Y_01875.
D-Glucose 6-phosphate <=> D-Fructose 6-phosphate (R00771, EC 5.3.1.9). Catalysed by glucose-6-phosphate isomerase: pgi (ACLB9Y_18980).
Cellobiose => D-Glucose. Cellobiose + H2O <=> 2 D-Glucose (R00306, EC 3.2.1.21). Catalysed by beta-glucosidase: ACLB9Y_04465, bglX (ACLB9Y_05320), ACLB9Y_08145, ACLB9Y_10390.
Cellodextrin => Cellobiose + D-Glucose. Cellodextrin + (n-2) H2O <=> (n-2) D-Glucose + Cellobiose (R02887, EC 3.2.1.21). Catalysed by beta-glucosidase: ACLB9Y_04465, bglX, ACLB9Y_08145, ACLB9Y_10390.
Starch => D-Glucose. Starch + H2O <=> D-Glucose + Starch (R01790, EC 3.2.1.3). Catalysed by glucan 1,4-alpha-glucosidase: ACLB9Y_09385.
Starch <=> Dextrin + Maltose (R02112, EC 3.2.1.1). Catalysed by alpha-amylase: ACLB9Y_13045, ACLB9Y_14395.
Maltose => D-Glucose + Amylose. Amylose + n D-Glucose <=> n Maltose (R05196, EC 2.4.1.25). Catalysed by 4-alpha-glucanotransferase: ACLB9Y_15565.
Dextrin => D-Glucose. Dextrin + H2O <=> D-Glucose + Dextrin (R01791, EC 3.2.1.3). Catalysed by glucan 1,4-alpha-glucosidase: ACLB9Y_09385.
Maltodextrin => Maltose. Maltodextrin + H2O <=> Maltose (R11262, EC 3.2.1.1). Catalysed by alpha-amylase: ACLB9Y_13045, ACLB9Y_14395.
beta-D-Glucoside => D-Glucose. beta-D-Glucoside + H2O <=> D-Glucose + ROH (R03527, EC 3.2.1.21). Catalysed by beta-glucosidase: ACLB9Y_04465, bglX, ACLB9Y_08145, ACLB9Y_10390.

Modules complete in this genome
Glycogen biosynthesis, glucose-1P => glycogen/starch (M00854)
